RNA processing > RNA surveillance > mRNA deadenylation-dependent decay > mRNA deadenylation > CCR4-NOT complex > component NOT4
Ananas comosus, MapMan bin assignment (PLAZA 5.0)

Identifier: 16.4.2.1.2.6
Parent bin: RNA processing > RNA surveillance > mRNA deadenylation-dependent decay > mRNA deadenylation > CCR4-NOT complex

Genes assigned to this bin (1):
- Aco012449
